Riboflavin biosynthesis in Nocardioides perillae

Class: Cofactor biosynthesis. Proteins placed by automatic annotation (unreviewed entries).

Sub-pathway: 2-hydroxy-3-oxobutyl phosphate from D-ribulose 5-phosphate
Step 1 of 1: 3,4-dihydroxy-2-butanone-4-phosphate synthase (EC 4.1.99.12); GTP cyclohydrolase II (EC 3.5.4.25). Genes: ribBA (BJ989_002345, A0A7Y9RVB9)
  D-ribulose 5-phosphate = (2S)-2-hydroxy-3-oxobutyl phosphate + formate + H(+) [RHEA:18457]
  GTP + 4 H2O = 2,5-diamino-6-hydroxy-4-(5-phosphoribosylamino)-pyrimidine + formate + 2 phosphate + 3 H(+) [RHEA:23704]

Sub-pathway: 5-amino-6-(D-ribitylamino)uracil from GTP
Step 2 of 4: diaminohydroxyphosphoribosylaminopyrimidine deaminase (EC 3.5.4.26); 5-amino-6-(5-phosphoribosylamino)uracil reductase (EC 1.1.1.193). Genes: BJ989_002347 (A0A7Y9RWF2)
  2,5-diamino-6-hydroxy-4-(5-phosphoribosylamino)-pyrimidine + H2O + H(+) = 5-amino-6-(5-phospho-D-ribosylamino)uracil + NH4(+) [RHEA:21868]
  5-amino-6-(5-phospho-D-ribitylamino)uracil + NADP(+) = 5-amino-6-(5-phospho-D-ribosylamino)uracil + NADPH + H(+) [RHEA:17845]

Sub-pathway: riboflavin from 2-hydroxy-3-oxobutyl phosphate and 5-amino-6-(D-ribitylamino)uracil
Step 1 of 2: 6,7-dimethyl-8-ribityllumazine synthase (EC 2.5.1.78). Genes: ribH (BJ989_002344, A0A7Y9UV96)
  (2S)-2-hydroxy-3-oxobutyl phosphate + 5-amino-6-(D-ribitylamino)uracil = 6,7-dimethyl-8-(1-D-ribityl)lumazine + phosphate + 2 H2O + H(+) [RHEA:26152]
